Pathway: Histidine metabolism - Elizabethkingia ursingii
KEGG pathway ego00340
Organism: Elizabethkingia ursingii (Prokaryotes > Bacteria > Bacteroidota > Elizabethkingia)
Projected from a reference pathway through KEGG orthologs, so not all of it need apply to this organism.
Class: Metabolism > Amino acid metabolism

[Histidine biosynthesis, PRPP => histidine (module M00026, complete in this genome)]
Step 1: 5-Phospho-alpha-D-ribose 1-diphosphate <=> 1-(5-Phospho-D-ribosyl)-ATP. 1-(5-Phospho-D-ribosyl)-ATP + Diphosphate <=> ATP + 5-Phospho-alpha-D-ribose 1-diphosphate (R01071, EC 2.4.2.17). Catalysed by ATP phosphoribosyltransferase: BBD34_16020.
Step 2: 1-(5-Phospho-D-ribosyl)-ATP => Phosphoribosyl-AMP. 1-(5-Phospho-D-ribosyl)-ATP + H2O <=> Phosphoribosyl-AMP + Diphosphate (R04035, EC 3.6.1.31). Catalysed by phosphoribosyl-AMP cyclohydrolase / phosphoribosyl-ATP pyrophosphohydrolase: BBD34_15965.
Step 3: Phosphoribosyl-AMP => 5-(5-Phospho-D-ribosylaminoformimino)-1-(5-phosphoribosyl)-imidazole-4-carboxamide. Phosphoribosyl-AMP + H2O <=> 5-(5-Phospho-D-ribosylaminoformimino)-1-(5-phosphoribosyl)-imidazole-4-carboxamide (R04037, EC 3.5.4.19). Catalysed by phosphoribosyl-AMP cyclohydrolase / phosphoribosyl-ATP pyrophosphohydrolase: BBD34_15965.
Step 4: 5-(5-Phospho-D-ribosylaminoformimino)-1-(5-phosphoribosyl)-imidazole-4-carboxamide <=> N-(5'-Phospho-D-1'-ribulosylformimino)-5-amino-1-(5''-phospho-D-ribosyl)-4-imidazolecarboxamide (R04640, EC 5.3.1.16). Catalysed by phosphoribosylformimino-5-aminoimidazole carboxamide ribotide isomerase: BBD34_15980.
Step 5: N-(5'-Phospho-D-1'-ribulosylformimino)-5-amino-1-(5''-phospho-D-ribosyl)-4-imidazolecarboxamide => D-erythro-1-(Imidazol-4-yl)glycerol 3-phosphate. N-(5'-Phospho-D-1'-ribulosylformimino)-5-amino-1-(5''-phospho-D-ribosyl)-4-imidazolecarboxamide + L-Glutamine <=> D-erythro-1-(Imidazol-4-yl)glycerol 3-phosphate + 1-(5'-Phosphoribosyl)-5-amino-4-imidazolecarboxamide + L-Glutamate (R04558, EC 4.3.2.10). Catalysed by imidazole glycerol-phosphate synthase subunit HisF: BBD34_15970; imidazole glycerol-phosphate synthase subunit HisH: BBD34_15990.
Step 6: D-erythro-1-(Imidazol-4-yl)glycerol 3-phosphate => 3-(Imidazol-4-yl)-2-oxopropyl phosphate. D-erythro-1-(Imidazol-4-yl)glycerol 3-phosphate <=> 3-(Imidazol-4-yl)-2-oxopropyl phosphate + H2O (R03457, EC 4.2.1.19). Catalysed by imidazoleglycerol-phosphate dehydratase / histidinol-phosphatase: BBD34_16000.
Step 7: 3-(Imidazol-4-yl)-2-oxopropyl phosphate <=> L-Histidinol phosphate. L-Histidinol phosphate + 2-Oxoglutarate <=> 3-(Imidazol-4-yl)-2-oxopropyl phosphate + L-Glutamate (R03243, EC 2.6.1.9). Catalysed by histidinol-phosphate aminotransferase: BBD34_16010.
Step 8: L-Histidinol phosphate => L-Histidinol. L-Histidinol phosphate + H2O <=> L-Histidinol + Orthophosphate (R03013, EC 3.1.3.15). Catalysed by imidazoleglycerol-phosphate dehydratase / histidinol-phosphatase: BBD34_16000.
Step 9: L-Histidinol => L-Histidinal. L-Histidinol + NAD+ <=> L-Histidinal + NADH + H+ (R03012, EC 1.1.1.23). Catalysed by histidinol dehydrogenase: BBD34_16015.
Step 10: L-Histidinal => L-Histidine. L-Histidinal + H2O + NAD+ <=> L-Histidine + NADH + H+ (R01163, EC 1.1.1.23). Catalysed by histidinol dehydrogenase: BBD34_16015.

[Histidine degradation, histidine => N-formiminoglutamate => glutamate (module M00045, complete in this genome)]
Step 1: L-Histidine => Urocanate. L-Histidine <=> Urocanate + Ammonia (R01168, EC 4.3.1.3). Catalysed by histidine ammonia-lyase: BBD34_11075.
Step 2: Urocanate => 4-Imidazolone-5-propanoate. 4-Imidazolone-5-propanoate <=> Urocanate + H2O (R02914, EC 4.2.1.49). Catalysed by urocanate hydratase: BBD34_16185.
Step 3: 4-Imidazolone-5-propanoate => N-Formimino-L-glutamate. 4-Imidazolone-5-propanoate + H2O <=> N-Formimino-L-glutamate (R02288, EC 3.5.2.7). Catalysed by imidazolonepropionase: BBD34_11000.
Step 4: N-Formimino-L-glutamate => N-Formyl-L-glutamate. Reaction R02286. No gene is listed for this step.
Step 5: N-Formyl-L-glutamate => L-Glutamate. Reaction R00525. No gene is listed for this step.
* Alternative to steps 4-5: N-Formimino-L-glutamate => L-Glutamate. N-Formimino-L-glutamate + H2O <=> L-Glutamate + Formamide (R02285, EC 3.5.3.8). Catalysed by formiminoglutamase: BBD34_11005.

[Modules complete in this genome]
* Histidine biosynthesis, PRPP => histidine (M00026)
* Histidine degradation, histidine => N-formiminoglutamate => glutamate (M00045)
